(R)-pantothenate biosynthesis in Cryobacterium frigoriphilum

Class: Cofactor biosynthesis. Proteins placed by automatic annotation (unreviewed entries).

Sub-pathway: (R)-pantoate from 3-methyl-2-oxobutanoate
Step 1 of 2: 3-methyl-2-oxobutanoate hydroxymethyltransferase (EC 2.1.2.11). Genes: panB (E3T55_11400, A0A4R9A072)
  (6R)-5,10-methylene-5,6,7,8-tetrahydrofolate + 3-methyl-2-oxobutanoate + H2O = 2-dehydropantoate + (6S)-5,6,7,8-tetrahydrofolate [RHEA:11824]
Step 2 of 2: 2-dehydropantoate 2-reductase (EC 1.1.1.169). Genes: E3T55_12415 (A0A4R8ZYH2)
  (R)-pantoate + NADP(+) = 2-dehydropantoate + NADPH + H(+) [RHEA:16233]

Sub-pathway: beta-alanine from L-aspartate
Step 1 of 1: aspartate 1-decarboxylase (EC 4.1.1.11). Genes: panD (E3T55_04790, A0A4R9A8R0)
  L-aspartate + H(+) = beta-alanine + CO2 [RHEA:19497]

Sub-pathway: (R)-pantothenate from (R)-pantoate and beta-alanine
Step 1 of 1: pantoate--beta-alanine ligase (AMP-forming) (EC 6.3.2.1). Genes: panC (E3T55_02950, A0A4R9A8X6)
  (R)-pantoate + beta-alanine + ATP = (R)-pantothenate + AMP + diphosphate + H(+) [RHEA:10912]
